# Alcoholic liver disease - Nyctereutes procyonoides (raccoon dog)
KEGG pathway npo04936
Organism: Nyctereutes procyonoides (raccoon dog) (Eukaryotes > Animals > Mammals > Carnivora)
Genes are placed on KEGG's reference pathway by orthology. The organism may not use every step.
Class: Human Diseases > Endocrine and metabolic disease

Alcoholic liver disease (ALD) refers to the damages to the liver and its functions due to alcohol overconsumption. It ranges from simple steatosis to steatohepatitis, cirrhosis, and even hepatocellular carcinoma. Alcohol consumption promotes liver inflammation by increasing the translocation of gut-derived endotoxins to the portal circulation and activating Kupffer cells to produce TNF-alpha through the LPS/Toll like receptor (TLR) 4 pathways. TNF-alpha induces hepatocellular damage. When alcohol intake is chronic and heavy, steatosis is caused via generation of acetaldehyde, reactive oxygen species (ROS) and ER stress. ROS inhibits key hepatic transcriptional regulators such as AMP-activated kinase (AMPK) and peroxisome proliferator-activated receptor alpha (PPAR-alpha), which are responsible for fatty acid oxidation and export via ACC and CPT-1. The blockade of AMPK also leads to overexpression of SREBP-1, resulting in an increase of de novo lipogenesis. Moreover, excessive intracellular ROS production induced by ethanol and its metabolite have a critical role in ethanol-induced apoptosis, which may be the critical process in the exacerbation of ALD. It is inferred that the apoptotic signal derived from ROS that was produced by NOX, is mainly transduced through the JNK and p38 MAPK pathways.

Interactions and regulation (reference wiring, genes placed by orthology)
* C2 activates C3.
* C3 activates C3AR1.
* C3AR1 indirectly activates NFKB1/RELA.
* NFKB1/RELA has lost its interaction with NFKBIA.
* NFKB1/RELA induces expression of TNF, IL1B, IL6, IL12A/IL12B and CXCL8.
* 129512998 [C4] activates C3.
* C5 activates C5AR1.
* C5AR1 indirectly activates NFKB1/RELA.
* CD14 activates TLR4.
* TLR4 activates the complex of MYD88 + TIRAP.
* Ethanol activates C1QA/C1QB/C1QC.
* Ethanol indirectly activates IL17A.
* IL17A activates the complex of IL17RA + IL17RC.
* The complex of IL17RA + IL17RC indirectly activates NFKBIA.
* The complex of LY96 + TLR4 activates TICAM1.
* TICAM1 activates the complex of TRAF3 + TRAF6.
* MYD88 activates the complex of IRAK1 + IRAK4.
* The complex of IRAK1 + IRAK4 activates TRAF6.
* TRAF6 activates the complex of MAP3K7 + TAB1 + TAB2.
* The complex of MAP3K7 + TAB1 + TAB2 activates CHUK/IKBKB/IKBKG by phosphorylation.
* CHUK/IKBKB/IKBKG phosphorylates NFKBIA.
* TRAF3 activates the complex of TBK1 + IKBKE.
* The complex of TBK1 + IKBKE activates IRF3 by phosphorylation.
* IRF3 induces expression of 129494481 [IFNA] group (129494481 [IFNA], 129494482 [IFNA], 129494483 [IFNA], 129494485 [IFNA], 129494486 [IFNA], 129494487 [IFNA], 129494488 [IFNA], 129494489 [IFNA], 129494490 [IFNA], 129494491 [IFNA], 129494492 [IFNA], 129494493 [IFNA], 129494495 [IFNA], 129494496 [IFNA], 129494497 [IFNA], 129494498 [IFNA], 129494499 [IFNA], 129494500 [IFNA], 129494696 [IFNA], 129494819 [IFNA], 129495209 [IFNA], 129495280 [IFNA], 129495282 [IFNA]) and IFNB1.
* NFKB1/RELA induces expression of 129519109 [CXCL1_2_3]/129520159 [CXCL1_2_3]/129520255 [CXCL1_2_3].
* FASLG activates FAS.
* FAS activates FADD.
* FADD activates CASP8.
* CASP8 activates CASP3.
* TNF activates TNFRSF1A.
* TNFRSF1A activates the complex of FADD + TRADD and the complex of RIPK1 + TRADD.
* TNFRSF1A indirectly activates SREBF1.
* The complex of FADD + TRADD activates CASP8.
* The complex of RIPK1 + TRADD activates the complex of MAP3K7 + TAB3 + TAB2.
* The complex of MAP3K7 + TAB3 + TAB2 activates CHUK/IKBKB/IKBKG by phosphorylation.
* SREBF1 indirectly activates SREBF1.
* SREBF1 induces expression of FASN, ACACA, SCD/SCD5 and LPIN3/LPIN2/LPIN1.
* TRA2B/TRA2A activates LPIN3/LPIN2/LPIN1.
* LPIN3/LPIN2/LPIN1 activates the complex of PPARA + PPARGC1A.
* LPIN3/LPIN2/LPIN1 inhibits SREBF1.
* The complex of PPARA + PPARGC1A induces expression of CPT1A, ACADVL, ACADM, ACOX1/ACOX3 and FABP1.
* ADIPOQ activates ADIPOR2/ADIPOR1.
* ADIPOR2/ADIPOR1 indirectly activates Calcium cation.
* Calcium cation activates CAMKK2.
* CAMKK2 activates PRKAA2 group (PRKAA2, PRKAA1, PRKAB2, PRKAB1, PRKAG2, PRKAG1, PRKAG3) by phosphorylation.
* PRKAA2 group activates PPARGC1A and MLYCD by phosphorylation.
* PRKAA2 group inhibits ACACB and ACACA by phosphorylation.
* PRKAA2 group activates NAD+.
* PRKAA2 group indirectly inhibits SREBF1.
* NAD+ activates SIRT1.
* Ethanol indirectly inhibits ADIPOR2/ADIPOR1 and PRKAA2 group.
* Ethanol activates NOX4.
* NOX4 activates Reactive oxygen species.
* Reactive oxygen species inhibits AKT1 group (AKT1, AKT2, AKT3, 129514778 [AKT], 129517633 [AKT]).
* Reactive oxygen species activates MAP3K5, MAP2K3/MAP2K6 and MAP3K14.
* MAP3K5 activates MAP2K4/MAP2K7.
* MAP2K4/MAP2K7 activates MAPK9/MAPK10/MAPK8 by phosphorylation.
* AKT1 group activates CTNNB1 by phosphorylation.
* AKT1 group inhibits GSK3B by phosphorylation.
* GSK3B inhibits CTNNB1 by phosphorylation.
* CTNNB1 activates TCF7 group (TCF7, TCF7L1, TCF7L2, LEF1).
* TCF7 group induces expression of CCND1.
* MAP2K3/MAP2K6 activates MAPK11 group (MAPK11, MAPK12, MAPK13, MAPK14).
* MAP3K14 activates CHUK/IKBKB/IKBKG.
* NFKBIA has lost its interaction with RELA/NFKB1.
* Acetaldehyde indirectly inhibits PRKAA2 group.
* Malonyl-CoA inhibits CPT1A/CPT1B/CPT1C.
* Reactive oxygen species indirectly inhibits PRKAA2 group.

Genes
* 129501406: S-(hydroxymethyl)glutathione dehydrogenase / alcohol dehydrogenase [K00121; EC 1.1.1.284, 1.1.1.1]
* 129501965: S-(hydroxymethyl)glutathione dehydrogenase / alcohol dehydrogenase [K00121; EC 1.1.1.284, 1.1.1.1]
* 129507961: S-(hydroxymethyl)glutathione dehydrogenase / alcohol dehydrogenase [K00121; EC 1.1.1.284, 1.1.1.1]
* ALDH1B1 (129494676): aldehyde dehydrogenase X, mitochondrial [K00128; EC 1.2.1.3]
* ALDH3A2 (129496766): aldehyde dehydrogenase family 3 member A2 isoform X1 [K00128; EC 1.2.1.3]
* ALDH16A1 (129500681): aldehyde dehydrogenase family 16 member A1 [K00128; EC 1.2.1.3]
* ALDH2 (129508360): aldehyde dehydrogenase, mitochondrial isoform X1 [K00128; EC 1.2.1.3]
* ALDH9A1 (129515354): 4-trimethylaminobutyraldehyde dehydrogenase [K00149; EC 1.2.1.47, 1.2.1.3]
* ACOX1 (129505875): peroxisomal acyl-coenzyme A oxidase 1 isoform X1 [K00232; EC 1.3.3.6]
* ACOX3 (129510119): peroxisomal acyl-coenzyme A oxidase 3 [K00232; EC 1.3.3.6]
* ACADM (129519059): acyl-CoA dehydrogenase [K00249; EC 1.3.8.7]
* SCD (129493659): stearoyl-CoA desaturase [K00507; EC 1.14.19.1]
* SCD5 (129501815): stearoyl-CoA desaturase 5 [K00507; EC 1.14.19.1]
* FASN (129502551): fatty acid synthase [K00665; EC 2.3.1.85]
* C2 (129512458): complement component 2 [K01332; EC 3.4.21.43]
* MLYCD (129496731): malonyl-CoA decarboxylase, mitochondrial [K01578; EC 4.1.1.9]
* ACACB (129507647): acetyl-CoA carboxylase 2 isoform X1 [K01946; EC 6.4.1.2, 6.3.4.14, 2.1.3.15]
* CTNNB1 (129506984): catenin beta-1 [K02105]
* CASP3 (129503548): caspase-3 isoform X1 [K02187; EC 3.4.22.56]
* FADD (129503100): FAS-associated death domain protein [K02373]
* NFKB1 (129521190): nuclear factor NF-kappa-B p105 subunit isoform X1 [K02580]
* TCF7 (129494859): transcription factor 7 isoform X1 [K02620]
* RIPK1 (129507824): receptor-interacting serine/threonine-protein kinase 1 [K02861; EC 2.7.11.1]
* GSK3B (129503652): glycogen synthase kinase-3 beta isoform X1 [K03083; EC 2.7.11.26]
* TNF (129512779): tumor necrosis factor [K03156]
* TNFRSF1A (129503428): tumor necrosis factor receptor superfamily member 1A isoform X1 [K03158]
* TRADD (129497106): tumor necrosis factor receptor type 1-associated DEATH domain protein isoform X1 [K03171]
* TRAF3 (129496135): TNF receptor-associated factor 3 [K03174]
* TRAF6 (129494142): TNF receptor-associated factor 6 isoform X1 [K03175; EC 2.3.2.27]
* C1QA (129513769): complement C1q subcomponent subunit A [K03986]
* C1QB (129513819): complement C1q subcomponent subunit B [K03987]
* C1QC (129513759): complement C1q subcomponent subunit C [K03988]
* 129512998: complement component 4 [K03989]
* C3 (129521931): complement C3 [K03990]
* C5 (129494866): complement component 5 [K03994]
* C3AR1 (129503340): C3a anaphylatoxin chemotactic receptor [K04009]
* C5AR1 (129500426): C5a anaphylatoxin chemotactic receptor 1 isoform X1 [K04010]
* FASLG (129506047): tumor necrosis factor ligand superfamily member 6 [K04389]
* FAS (129508172): tumor necrosis factor receptor superfamily member 6 [K04390]
* CD14 (129513753): monocyte differentiation antigen CD14 [K04391]
* CASP8 (129523021): caspase-8 [K04398; EC 3.4.22.61]
* TAB1 (129511324): TGF-beta-activated kinase 1 and MAP3K7-binding protein 1 isoform X1 [K04403]
* TAB2 (129499952): TGF-beta-activated kinase 1 and MAP3K7-binding protein 2 [K04404]
* MAP3K5 (129509222): LOW QUALITY PROTEIN: mitogen-activated protein kinase kinase kinase 5 [K04426; EC 2.7.11.25]
* MAP3K7 (129512811): mitogen-activated protein kinase kinase kinase 7 isoform X1 [K04427; EC 2.7.11.25]
* MAP2K4 (129497178): dual specificity mitogen-activated protein kinase kinase 4 isoform X1 [K04430; EC 2.7.12.2]
* MAP2K7 (129521885): dual specificity mitogen-activated protein kinase kinase 7 isoform X1 [K04431; EC 2.7.12.2]
* MAP2K3 (129497110): dual specificity mitogen-activated protein kinase kinase 3 [K04432; EC 2.7.12.2]
* MAP2K6 (129508745): dual specificity mitogen-activated protein kinase kinase 6 isoform X1 [K04433; EC 2.7.12.2]
* MAPK9 (129494670): mitogen-activated protein kinase 9 isoform X1 [K04440; EC 2.7.11.24]
* MAPK10 (129501796): mitogen-activated protein kinase 10 isoform X1 [K04440; EC 2.7.11.24]
* MAPK8 (129522825): mitogen-activated protein kinase 8 isoform X1 [K04440; EC 2.7.11.24]
* MAPK11 (129511619): mitogen-activated protein kinase 11 isoform X1 [K04441; EC 2.7.11.24]
* MAPK12 (129511620): mitogen-activated protein kinase 12 isoform X1 [K04441; EC 2.7.11.24]
* MAPK13 (129512956): mitogen-activated protein kinase 13 isoform X1 [K04441; EC 2.7.11.24]
* MAPK14 (129512957): mitogen-activated protein kinase 14 isoform X1 [K04441; EC 2.7.11.24]
* AKT1 (129495892): RAC-alpha serine/threonine-protein kinase [K04456; EC 2.7.11.1]
* AKT2 (129499851): RAC-beta serine/threonine-protein kinase isoform X1 [K04456; EC 2.7.11.1]
* AKT3 (129508823): RAC-gamma serine/threonine-protein kinase [K04456; EC 2.7.11.1]
* 129514778: RAC serine/threonine-protein kinase [K04456; EC 2.7.11.1]
* 129517633: RAC serine/threonine-protein kinase [K04456; EC 2.7.11.1]
* MAP3K14 (129512996): mitogen-activated protein kinase kinase kinase 14 isoform X1 [K04466; EC 2.7.11.25]
* CHUK (129493669): inhibitor of nuclear factor kappa-B kinase subunit alpha isoform X1 [K04467; EC 2.7.11.10]
* TCF7L1 (129510910): transcription factor 7-like 1 [K04490]
* TCF7L2 (129493862): transcription factor 7-like 2 isoform X1 [K04491]
* LEF1 (129521205): lymphoid enhancer-binding factor 1 isoform X1 [K04492]
* CCND1 (129502968): G1/S-specific cyclin-D1 [K04503]
* IL1B (129510730): interleukin-1 beta [K04519]
* MYD88 (129506934): myeloid differentiation primary response protein MyD88 [K04729]
* IRAK1 (129518585): interleukin-1 receptor-associated kinase 1 isoform X1 [K04730; EC 2.7.11.1]
* IRAK4 (129505651): interleukin-1 receptor-associated kinase 4 isoform X1 [K04733; EC 2.7.11.1]
* NFKBIA (129499457): NF-kappa-B inhibitor alpha [K04734]
* RELA (129503049): transcription factor p65 isoform X1 [K04735]
* IL17RA (129503424): interleukin-17 receptor A isoform X1 [K05164]
* IL17RC (129522433): interleukin-17 receptor C isoform X1 [K05166]
* 129496793: lipopolysaccharide-binding protein [K05399]
* 129497956: lipopolysaccharide-binding protein [K05399]
* LY96 (129505396): lymphocyte antigen 96 isoform X1 [K05400]
* TIRAP (129496815): toll/interleukin-1 receptor domain-containing adapter protein [K05403]
* IL6 (129502880): interleukin-6 [K05405]
* IL12A (129498700): interleukin-12 subunit alpha isoform X1 [K05406]
* TBK1 (129511757): serine/threonine-protein kinase TBK1 isoform X1 [K05410; EC 2.7.11.10]
* IRF3 (129499930): interferon regulatory factor 3 isoform X1 [K05411]
* 129494481: interferon alpha [K05414]
* 129494482: interferon alpha [K05414]
* 129494483: interferon alpha [K05414]
* 129494485: interferon alpha [K05414]
* 129494486: interferon alpha [K05414]
* 129494487: interferon alpha [K05414]
* 129494488: interferon alpha [K05414]
* 129494489: interferon alpha [K05414]
* 129494490: interferon alpha [K05414]
* 129494491: interferon alpha [K05414]
* 129494492: interferon alpha [K05414]
* 129494493: interferon alpha [K05414]
* 129494495: interferon alpha [K05414]
* 129494496: interferon alpha [K05414]
* 129494497: interferon alpha [K05414]
* 129494498: interferon alpha [K05414]
* 129494499: interferon alpha [K05414]
* 129494500: interferon alpha [K05414]
* 129494696: interferon alpha [K05414]
* 129494819: interferon alpha [K05414]
* 129495209: interferon alpha [K05414]
* 129495280: interferon alpha [K05414]
* 129495282: interferon alpha [K05414]
* IFNB1 (129494739): interferon beta [K05415]
* IL12B (129509743): interleukin-12 subunit beta [K05425]
* IL17A (129512492): interleukin 17A [K05489]
* 129519109: C-X-C motif chemokine 1/2/3 [K05505]
* 129520159: C-X-C motif chemokine 1/2/3 [K05505]
* 129520255: C-X-C motif chemokine 1/2/3 [K05505]
* TICAM1 (129522440): TIR domain-containing adapter molecule 1 [K05842]
* SREBF1 (129497131): sterol regulatory element-binding protein 1 isoform X1 [K07197]
* PRKAA2 (129497187): 5'-AMP-activated protein kinase catalytic subunit alpha-2 isoform X1 [K07198; EC 2.7.11.31]
* PRKAA1 (129509489): 5'-AMP-activated protein kinase catalytic subunit alpha-1 isoform X1 [K07198; EC 2.7.11.31]
* PRKAB2 (129501380): 5'-AMP-activated protein kinase subunit beta-2 isoform X1 [K07199]
* PRKAB1 (129508196): 5'-AMP-activated protein kinase subunit beta-1 [K07199]
* PRKAG2 (129515690): 5'-AMP-activated protein kinase subunit gamma-2 isoform X1 [K07200]
* PRKAG1 (129517320): 5'-AMP-activated protein kinase subunit gamma-1 isoform X1 [K07200]
* PRKAG3 (129523044): 5'-AMP-activated protein kinase subunit gamma-3 [K07200]
* FOXO1 (129504466): forkhead box protein O1 [K07201]
* PPARGC1A (129510471): peroxisome proliferator-activated receptor gamma coactivator 1-alpha [K07202]
* IKBKB (129515857): inhibitor of nuclear factor kappa-B kinase subunit beta isoform X1 [K07209; EC 2.7.11.10]
* IKBKG (129517602): NF-kappa-B essential modulator isoform X1 [K07210]
* IKBKE (129515179): inhibitor of nuclear factor kappa-B kinase subunit epsilon isoform X1 [K07211; EC 2.7.11.10]
* PPARA (129511914): peroxisome proliferator-activated receptor alpha [K07294]
* ADIPOQ (129498753): adiponectin isoform X1 [K07296]
* ADIPOR2 (129503421): adiponectin receptor protein 2 [K07297]
* ADIPOR1 (129505975): adiponectin receptor protein 1 [K07297]
* CAMKK2 (129507648): calcium/calmodulin-dependent protein kinase kinase 2 isoform X1 [K07359; EC 2.7.11.17]
* 129523248: cytochrome P450 2E1 [K07415; EC 1.14.14.-]
* FABP1 (129511049): fatty acid-binding protein 1, liver [K08750]
* CPT1A (129499947): carnitine O-palmitoyltransferase 1, liver isoform [K08765; EC 2.3.1.21]
* FOXO3 (129513018): forkhead box protein O3 isoform X1 [K09408]
* ACADVL (129496982): very long chain acyl-CoA dehydrogenase [K09479; EC 1.3.8.9]
* CXCL8 (129520383): interleukin-8 [K10030]
* TLR4 (129494517): toll-like receptor 4 isoform X1 [K10160]
* ACACA (129507974): acetyl-CoA carboxylase 1 isoform X1 [K11262; EC 6.4.1.2, 6.3.4.14, 2.1.3.15]
* SIRT1 (129509439): NAD-dependent protein deacetylase sirtuin-1 isoform X1 [K11411; EC 2.3.1.286]
* TAB3 (129518333): TAK1-binding protein 3 [K12793]
* TRA2B (129498600): transformer-2 protein homolog beta [K12897]
* TRA2A (129502775): transformer-2 protein homolog alpha [K12897]
* 129501959: alcohol dehydrogenase 1/7 [K13951; EC 1.1.1.1]
* 129501966: alcohol dehydrogenase 4 [K13980; EC 1.1.1.1]
* ALDH7A1 (129495124): alpha-aminoadipic semialdehyde dehydrogenase [K14085; EC 1.2.1.31, 1.2.1.8, 1.2.1.3]
* LPIN3 (129494547): phosphatidate phosphatase LPIN3 isoform X1 [K15728; EC 3.1.3.4]
* LPIN2 (129508733): phosphatidate phosphatase LPIN2 isoform X1 [K15728; EC 3.1.3.4]
* LPIN1 (129511092): phosphatidate phosphatase LPIN1 isoform X1 [K15728; EC 3.1.3.4]
* CPT1B (129511812): carnitine O-palmitoyltransferase 1, muscle isoform isoform X1 [K19523; EC 2.3.1.21]
* CPT1C (129500968): carnitine O-palmitoyltransferase 1, brain isoform [K19524; EC 2.3.1.21]
* NOX4 (129506780): NADPH oxidase 4 isoform X1 [K21423; EC 1.6.3.-]
